MapMan bin: Protein modification > phosphorylation > TKL protein kinase superfamily > protein kinase (LRR-XIV)
Species: Vaccinium macrocarpon
Database: MapMan bin assignment (PLAZA 5.0)
Identifier: 18.4.1.14
Parent bin: Protein modification > phosphorylation > TKL protein kinase superfamily

Genes assigned to this bin (3):
- vmacro21645
- vmacro02101
- vmacro17490
